Creatine biosynthesis in Pachyramphus minor

Class: Amine and polyamine biosynthesis. Proteins placed by automatic annotation (unreviewed entries).

Sub-pathway: creatine from L-arginine and glycine
Step 1 of 2: glycine amidinotransferase (EC 2.1.4.1). Genes: Gatm (PACMIN_R12042, A0A7K5DKP0)
  L-arginine + glycine = guanidinoacetate + L-ornithine [RHEA:13201]
